# Efferocytosis - Rugamonas sp. DEMB1
KEGG pathway rug04148
Organism: Rugamonas sp. DEMB1 (Prokaryotes > Bacteria > Betaproteobacteria > Rugamonas)
The steps and any description are KEGG's general ones. This genome's genes are matched to them by orthology.
Class: Cellular Processes > Transport and catabolism

## Genes
* QC826_25870: arginase family protein [K01476; EC 3.5.3.1]
* petA (QC826_28140): ubiquinol-cytochrome c reductase iron-sulfur subunit [K00411; EC 7.1.1.8]
